# Pentose phosphate pathway - Swingsia samuiensis
KEGG pathway ssam00030
Organism: Swingsia samuiensis (Prokaryotes > Bacteria > Alphaproteobacteria > Swingsia)
The steps and any description are KEGG's general ones. This genome's genes are matched to them by orthology.
Class: Metabolism > Carbohydrate metabolism

[Pentose phosphate pathway (Pentose phosphate cycle) (module M00004, complete in this genome)]
1) beta-D-Glucose 6-phosphate => D-Glucono-1,5-lactone 6-phosphate. beta-D-Glucose 6-phosphate + NADP+ <=> D-Glucono-1,5-lactone 6-phosphate + NADPH + H+ (R02736, EC 1.1.1.363, 1.1.1.49). Catalysed by glucose-6-phosphate 1-dehydrogenase: zwf (E3D00_00750). Alternatively: beta-D-Glucose 6-phosphate + NAD+ <=> D-Glucono-1,5-lactone 6-phosphate + NADH + H+ (R10907, EC 1.1.1.363). Catalysed by glucose-6-phosphate 1-dehydrogenase: zwf.
2) D-Glucono-1,5-lactone 6-phosphate => 6-Phospho-D-gluconate. D-Glucono-1,5-lactone 6-phosphate + H2O <=> 6-Phospho-D-gluconate (R02035, EC 3.1.1.31). Catalysed by 6-phosphogluconolactonase: pgl (E3D00_06850); 6-phosphogluconolactonase: E3D00_00210.
3) 6-Phospho-D-gluconate => D-Ribulose 5-phosphate. 6-Phospho-D-gluconate + NADP+ <=> D-Ribulose 5-phosphate + CO2 + NADPH + H+ (R01528, EC 1.1.1.44). Catalysed by 6-phosphogluconate dehydrogenase: gnd (E3D00_06840). Alternatively: 6-Phospho-D-gluconate + NAD+ <=> D-Ribulose 5-phosphate + CO2 + NADH + H+ (R10221, EC 1.1.1.343). Catalysed by 6-phosphogluconate dehydrogenase: gnd.
4) D-Ribulose 5-phosphate <=> D-Xylulose 5-phosphate (R01529, EC 5.1.3.1). Catalysed by ribulose-phosphate 3-epimerase: E3D00_05875.
5) From the product of step 3: D-Ribulose 5-phosphate <=> D-Ribose 5-phosphate. D-Ribose 5-phosphate <=> D-Ribulose 5-phosphate (R01056, EC 5.3.1.6). Catalysed by ribose 5-phosphate isomerase A: rpiA (E3D00_06855).
6) D-Ribose 5-phosphate + D-Xylulose 5-phosphate <=> Sedoheptulose 7-phosphate + D-Glyceraldehyde 3-phosphate. Sedoheptulose 7-phosphate + D-Glyceraldehyde 3-phosphate <=> D-Ribose 5-phosphate + D-Xylulose 5-phosphate (R01641, EC 2.2.1.1). Catalysed by transketolase: tkt (E3D00_06830).
7) Sedoheptulose 7-phosphate + D-Glyceraldehyde 3-phosphate <=> D-Erythrose 4-phosphate + D-Fructose 6-phosphate (R08575, EC 2.2.1.2). Catalysed by transaldolase / glucose-6-phosphate isomerase: E3D00_06835.
8) D-Erythrose 4-phosphate + D-Xylulose 5-phosphate <=> D-Fructose 6-phosphate + D-Glyceraldehyde 3-phosphate. D-Fructose 6-phosphate + D-Glyceraldehyde 3-phosphate <=> D-Erythrose 4-phosphate + D-Xylulose 5-phosphate (R01067, EC 2.2.1.1). Catalysed by transketolase: tkt.
9) D-Fructose 6-phosphate <=> alpha-D-Glucose 6-phosphate. alpha-D-Glucose 6-phosphate <=> D-Fructose 6-phosphate (R13199, EC 5.3.1.9). Catalysed by transaldolase / glucose-6-phosphate isomerase: E3D00_06835.
10) alpha-D-Glucose 6-phosphate <=> beta-D-Glucose 6-phosphate (R02739, EC 5.3.1.9). Catalysed by transaldolase / glucose-6-phosphate isomerase: E3D00_06835.

[Entner-Doudoroff pathway, glucose-6P => glyceraldehyde-3P + pyruvate (module M00008, complete in this genome)]
1) beta-D-Glucose 6-phosphate => D-Glucono-1,5-lactone 6-phosphate. Reaction R02736 (zwf), as in step 1 of module M00004.
2) D-Glucono-1,5-lactone 6-phosphate => 6-Phospho-D-gluconate. Reaction R02035 (pgl, E3D00_00210), as in step 2 of module M00004.
3) 6-Phospho-D-gluconate => 2-Dehydro-3-deoxy-6-phospho-D-gluconate. 6-Phospho-D-gluconate <=> 2-Dehydro-3-deoxy-6-phospho-D-gluconate + H2O (R02036, EC 4.2.1.12). Catalysed by phosphogluconate dehydratase: E3D00_07080.
4) 2-Dehydro-3-deoxy-6-phospho-D-gluconate <=> D-Glyceraldehyde 3-phosphate + Pyruvate (R05605, EC 4.1.2.14). Catalysed by 2-dehydro-3-deoxyphosphogluconate aldolase / (4S)-4-hydroxy-2-oxoglutarate aldolase: eda (E3D00_07085).

[Further reactions]
* D-Fructose 1,6-bisphosphate <=> D-Glyceraldehyde 3-phosphate. D-Fructose 1,6-bisphosphate <=> Glycerone phosphate + D-Glyceraldehyde 3-phosphate (R01068, EC 4.1.2.13). Catalysed by fructose-bisphosphate aldolase, class I: E3D00_09305.
* D-Ribose 5-phosphate <=> 5-Phospho-alpha-D-ribose 1-diphosphate. ATP + D-Ribose 5-phosphate <=> AMP + 5-Phospho-alpha-D-ribose 1-diphosphate (R01049, EC 2.7.6.1). Catalysed by ribose-phosphate pyrophosphokinase: E3D00_04175.
* D-Fructose 1,6-bisphosphate => D-Fructose 6-phosphate. D-Fructose 1,6-bisphosphate + H2O <=> D-Fructose 6-phosphate + Orthophosphate (R00762, EC 3.1.3.11). Catalysed by fructose-1,6-bisphosphatase II / sedoheptulose-1,7-bisphosphatase: glpX (E3D00_02585).
* alpha-D-Glucose 6-phosphate <=> beta-D-Fructose 6-phosphate (R02740, EC 5.3.1.9). Catalysed by transaldolase / glucose-6-phosphate isomerase: E3D00_06835.
* D-Gluconic acid => 6-Phospho-D-gluconate. ATP + D-Gluconic acid <=> ADP + 6-Phospho-D-gluconate (R01737, EC 2.7.1.12). Catalysed by gluconokinase: E3D00_06860.
* D-Gluconic acid => 2-Keto-D-gluconic acid. D-Gluconic acid + FAD <=> 2-Keto-D-gluconic acid + FADH2 (R01741, EC 1.1.99.3). Catalysed by gluconate 2-dehydrogenase alpha chain: E3D00_03720; gluconate 2-dehydrogenase gamma chain: E3D00_03715.
* alpha-D-Ribose 1-phosphate <=> D-Ribose 5-phosphate (R01057, EC 5.4.2.2). Catalysed by phosphoglucomutase: E3D00_05395.
* beta-D-Glucose <=> D-Glucono-1,5-lactone. beta-D-Glucose + NAD+ <=> D-Glucono-1,5-lactone + NADH + H+ (R01520, EC 1.1.1.47). Catalysed by glucose 1-dehydrogenase: E3D00_08980.
* beta-D-Glucose <=> D-Glucono-1,5-lactone. beta-D-Glucose + NADP+ <=> D-Glucono-1,5-lactone + NADPH + H+ (R01521, EC 1.1.1.47). Catalysed by glucose 1-dehydrogenase: E3D00_08980.
* D-Glucose => D-Glucono-1,5-lactone. D-Glucose + Ubiquinone <=> D-Glucono-1,5-lactone + Ubiquinol (R06620, EC 1.1.5.2). Catalysed by quinoprotein glucose dehydrogenase: E3D00_01470, E3D00_05155.

[Modules complete in this genome]
* Pentose phosphate pathway (Pentose phosphate cycle) (M00004)
* PRPP biosynthesis, ribose-5P => PRPP (M00005)
* Pentose phosphate pathway, oxidative phase, glucose-6P => ribulose-5P (M00006)
* Pentose phosphate pathway, non-oxidative phase, fructose-6P => ribose-5P (M00007)
* Entner-Doudoroff pathway, glucose-6P => glyceraldehyde-3P + pyruvate (M00008)
